Ubiquinone biosynthesis in Luteimonas terrae

Class: Cofactor biosynthesis. Proteins placed by automatic annotation (unreviewed entries).

Member: 4-hydroxybenzoate polyprenyltransferase (EC 2.5.1.39). Genes: ubiA (E2F49_11105, A0A4R5U8R0)
  all-trans-octaprenyl diphosphate + 4-hydroxybenzoate = 4-hydroxy-3-(all-trans-octaprenyl)benzoate + diphosphate [RHEA:27782]
Member: 2-methoxy-6-polyprenyl-1,4-benzoquinol methylase (EC 2.1.1.201); demethylmenaquinone methyltransferase (EC 2.1.1.163). Genes: ubiE (E2F49_09430, A0A4V3ANC6)
  a 2-methoxy-6-(all-trans-polyprenyl)benzene-1,4-diol + S-adenosyl-L-methionine = a 5-methoxy-2-methyl-3-(all-trans-polyprenyl)benzene-1,4-diol + S-adenosyl-L-homocysteine + H(+) [RHEA:28286]
  a 2-demethylmenaquinol + S-adenosyl-L-methionine = a menaquinol + S-adenosyl-L-homocysteine + H(+) [RHEA:42640]
Member: 3-demethylubiquinol 3-O-methyltransferase (EC 2.1.1.64); 2-polyprenyl-6-hydroxyphenol methylase (EC 2.1.1.222). Genes: ubiG (E2F49_03515, A0A4R5UCX2)
  a 3-demethylubiquinol + S-adenosyl-L-methionine = a ubiquinol + S-adenosyl-L-homocysteine + H(+) [RHEA:44380]
  a 3-(all-trans-polyprenyl)benzene-1,2-diol + S-adenosyl-L-methionine = a 2-methoxy-6-(all-trans-polyprenyl)phenol + S-adenosyl-L-homocysteine + H(+) [RHEA:31411]
Member: 3-demethoxyubiquinol 3-hydroxylase (EC 1.14.99.60). Genes: coq7 (E2F49_12200, A0A4R5U6T8)
  a 5-methoxy-2-methyl-3-(all-trans-polyprenyl)benzene-1,4-diol + AH2 + O2 = a 3-demethylubiquinol + A + H2O [RHEA:50908]
Other members. Genes: ubiK (E2F49_14835, A0A4R5U5K4), ubiH (E2F49_13270, A0A4R5U7I5), ubiB (E2F49_11410, A0A4R5U8X1), ubiJ (E2F49_11415, A0A4R5U9C8), E2F49_13275 (A0A4V3AN99)
